Transport, Outer Membrane Porin in Syntrophomonas palmitatica JCM 14374
Subsystem of EMBL GEMs Syntrophomonas palmitatica JCM 14374, a genome-scale metabolic model of Syntrophomonas palmitatica JCM 14374. It holds 53 reactions and 1 gene.
The model file names no subsystems; reactions are grouped by the subsystem or pathway that their identifiers have in BiGG, VMH, KEGG or MetaCyc, so a group may be only a fragment of its pathway.

- Meso-2,6-Diaminoheptanedioate [extracellular space] <-> Meso-2,6-Diaminoheptanedioate [periplasm]. Meso-2,6-Diaminoheptanedioate transport via diffusion (extracellular to periplasm), no gene assigned.
- 4-Hydroxy-benzyl alcohol [extracellular space] <-> 4-Hydroxy-benzyl alcohol [periplasm]. 4-hydroxy-benzyl alcohol transport via diffusion (extracellular to periplasm), encoded by WP_054693912.1.
- L-alanine-D-glutamate-meso-2,6-diaminoheptanedioate-D-alanine [extracellular space] <-> L-alanine-D-glutamate-meso-2,6-diaminoheptanedioate-D-alanine [periplasm]. LalaDgluMdapDala (pentapeptide) transport via diffusion (extracellular to periplasm), no gene assigned.
- Acetate [extracellular space] <-> Acetate [periplasm]. Acetate transport via diffusion (extracellular to periplasm), encoded by WP_054693912.1.
- D-Alanyl-D-alanine [extracellular space] <-> D-Alanyl-D-alanine [periplasm]. D-alanyl-D-alanine (DalaDala) transport via diffusion (extracellular to periplasm), no gene assigned.
- N-Acetyl-D-glucosamine(anhydrous)N-Acetylmuramic acid [extracellular space] <-> N-Acetyl-D-glucosamine(anhydrous)N-Acetylmuramic acid [periplasm]. GlcNAc-anhMurNAc transport via diffusion (extracellular to periplasm), no gene assigned.
- Arsenite [extracellular space] <-> Arsenite [periplasm]. Arsenite transport via diffusion (extracellular to periplasm), no gene assigned.
- Butyrate (n-C4:0) [extracellular space] <-> Butyrate (n-C4:0) [periplasm]. Butyrate transport via diffusion (extracellular to periplasm), encoded by WP_054693912.1.
- Calcium [extracellular space] <-> Calcium [periplasm]. Calcium (Ca+2) transport via diffusion (extracellular to periplasm) (EC 3.6.3.8), encoded by WP_054693912.1.
- Cadmium [extracellular space] <-> Cadmium [periplasm]. Cadmium (Cd+2) transport via diffusion (extracellular to periplasm), encoded by WP_054693912.1.
- Chloride [extracellular space] <-> Chloride [periplasm]. Chloride (Cl-1) transport via diffusion (extracellular to periplasm), encoded by WP_054693912.1.
- CO2 [extracellular space] <-> CO2 [periplasm]. CO2 transport via diffusion (extracellular to periplasm), encoded by WP_054693912.1.
- Co2+ [extracellular space] <-> Co2+ [periplasm]. Cobalt (Co+2) transport via diffusion (extracellular to periplasm), encoded by WP_054693912.1.
- Cu2+ [extracellular space] <-> Cu2+ [periplasm]. Copper (Cu+2) transport via diffusion (extracellular to periplasm), encoded by WP_054693912.1.
- Ethanol [extracellular space] <-> Ethanol [periplasm]. Ethanol transport via diffusion (extracellular to periplasm), encoded by WP_054693912.1.
- Fe2+ [extracellular space] <-> Fe2+ [periplasm]. Iron (II) transport via diffusion (extracellular to periplasm), encoded by WP_054693912.1.
- Fe3+ [extracellular space] <-> Fe3+ [periplasm]. Iron (III) transport via diffusion (extracellular to periplasm), encoded by WP_054693912.1.
- Formate [extracellular space] <-> Formate [periplasm]. Formate transport via diffusion (extracellular to periplasm), encoded by WP_054693912.1.
- D-Galacturonate [extracellular space] <-> D-Galacturonate [periplasm]. D-galacturonate transport via diffusion (extracellular to periplasm), encoded by WP_054693912.1.
- D-Glucuronate [extracellular space] <-> D-Glucuronate [periplasm]. D-glucuronat transport via diffusion (extracellular to periplasm), encoded by WP_054693912.1.
- Glycerol [extracellular space] <-> Glycerol [periplasm]. Glycerol transport via diffusion (extracellular to periplasm), encoded by WP_054693912.1.
- H2O [extracellular space] <-> H2O [periplasm]. H2O transport via diffusion (extracellular to periplasm), encoded by WP_054693912.1 (can also be spontaneous).
- Hydrogen sulfide [extracellular space] <-> Hydrogen sulfide [periplasm]. H2s transport via diffusion (extracellular to periplasm), no gene assigned.
- H2 [extracellular space] <-> H2 [periplasm]. Hydrogen transport via diffusion (extracellular to periplasm), encoded by WP_054693912.1.
- Hg2+ [extracellular space] <-> Hg2+ [periplasm]. Mercury (Hg+2) transport via diffusion (extracellular to periplasm), no gene assigned.
- H+ [extracellular space] <-> H+ [periplasm]. Proton transport via diffusion (extracellular to periplasm), encoded by WP_054693912.1.
- Hexanoate (n-C6:0) [extracellular space] <-> Hexanoate (n-C6:0) [periplasm]. Hexanoate transport via diffusion (extracellular to periplasm), no gene assigned.
- Hypoxanthine [extracellular space] <-> Hypoxanthine [periplasm]. Hypoxanthine transport via diffusion (extracellular to periplasm), encoded by WP_054693912.1.
- L-Isoleucine [extracellular space] <-> L-Isoleucine [periplasm]. L-isoleucine transport via diffusion (extracellular to periplasm), encoded by WP_054693912.1.
- Potassium [extracellular space] <-> Potassium [periplasm]. Potassium transport via diffusion (extracellular to periplasm), encoded by WP_054693912.1.
- L-Leucine [extracellular space] <-> L-Leucine [periplasm]. L-leucine transport via diffusion (extracellular to periplasm), encoded by WP_054693912.1.
- L-Lysine [extracellular space] <-> L-Lysine [periplasm]. L-lysine transport via diffusion (extracellular to periplasm), encoded by WP_054693912.1.
- Methanol [extracellular space] <-> Methanol [periplasm]. Methanol transport via diffusion (extracellular to periplasm), encoded by WP_054693912.1.
- Magnesium [extracellular space] <-> Magnesium [periplasm]. Magnesium (Mg+2) transport via diffusion (extracellular to periplasm), encoded by WP_054693912.1.
- Mn2+ [extracellular space] <-> Mn2+ [periplasm]. Manganese (Mn+2) transport via diffusion (extracellular to periplasm), encoded by WP_054693912.1.
- Methanesulfonate [extracellular space] <-> Methanesulfonate [periplasm]. Methanesulfonate transport via diffusion (extracellular to periplasm), encoded by WP_054693912.1.
- Nitrous oxide [extracellular space] <-> Nitrous oxide [periplasm]. Nitrious oxide transport via diffusion (extracellular to periplasm), no gene assigned.
- Sodium [extracellular space] <-> Sodium [periplasm]. Sodium transport via diffusion (extracellular to periplasm), encoded by WP_054693912.1.
- Ammonium [extracellular space] <-> Ammonium [periplasm]. Ammonia transport via diffusion (extracellular to periplasm), encoded by WP_054693912.1 (can also be spontaneous).
- Nickel [extracellular space] <-> Nickel [periplasm]. Nickel transport via diffusion (extracellular to periplasm), encoded by WP_054693912.1.
- Nitrite [extracellular space] <-> Nitrite [periplasm]. Nitrite transport via diffusion (extracellular to periplasm), encoded by WP_054693912.1.
- Nitrate [extracellular space] <-> Nitrate [periplasm]. Nitrate transport via diffusion (extracellular to periplasm), encoded by WP_054693912.1.
- Phosphate [extracellular space] <-> Phosphate [periplasm]. Phosphate transport via diffusion (extracellular to periplasm), encoded by WP_054693912.1.
- Propionate (n-C3:0) [extracellular space] <-> Propionate (n-C3:0) [periplasm]. Propionate transport via diffusion, encoded by WP_054693912.1.
- Pyruvate [extracellular space] <-> Pyruvate [periplasm]. Pyruvate transport via diffusion (extracellular to periplasm), encoded by WP_054693912.1.
- L-Serine [extracellular space] <-> L-Serine [periplasm]. L-serine transport via diffusion (extracellular to periplasm), no gene assigned.
- Shikimate [extracellular space] <-> Shikimate [periplasm]. Shikimate transport via diffusion (extracellular to periplasm), no gene assigned.
- Sulfite [extracellular space] <-> Sulfite [periplasm]. Sulfite transport via diffusion (extracellular to periplasm), encoded by WP_054693912.1.
- Sulfate [extracellular space] <-> Sulfate [periplasm]. Sulfate transport via diffusion (extracellular to periplasm), encoded by WP_054693912.1.
- Thymine [extracellular space] <-> Thymine [periplasm]. Thymine transport via diffusion (extracellular to periplasm), no gene assigned.
- Thiosulfate [extracellular space] <-> Thiosulfate [periplasm]. Thiosulfate transport via diffusion (extracellular to periplasm), encoded by WP_054693912.1.
- L-Valine [extracellular space] <-> L-Valine [periplasm]. L-valine transport via diffusion (extracellular to periplasm), encoded by WP_054693912.1.
- Zinc [extracellular space] <-> Zinc [periplasm]. Zinc (Zn+2) transport via diffusion (extracellular to periplasm), encoded by WP_054693912.1.